Organism: Legionella rubrilucens. Proteins placed by automatic annotation (unreviewed entries).

Sub-pathway: 3-deoxy-D-manno-octulosonate from D-ribulose 5-phosphate
Step 2 of 3: 3-deoxy-8-phosphooctulonate synthase (EC 2.5.1.55). Genes: kdsA (Lrub_0207, A0A0W0Y0N8)
  D-arabinose 5-phosphate + phosphoenolpyruvate + H2O = 3-deoxy-alpha-D-manno-2-octulosonate-8-phosphate + phosphate [RHEA:14053]

Pathway: 3-deoxy-D-manno-octulosonate biosynthesis (carbohydrate biosynthesis) in Legionella rubrilucens.
